A KEGG organism pathway
Organism: Agrobacterium radiobacter (Prokaryotes > Bacteria > Alphaproteobacteria > Agrobacterium)
The steps and any description are KEGG's general ones. This genome's genes are matched to them by orthology.
Only part of this genome's gene assignments is listed here.

## Reactions
- 4-Methylcatechol => 2-Hydroxy-5-methyl-cis,cis-muconic semialdehyde. 4-Methylcatechol + Oxygen <=> 2-Hydroxy-5-methyl-cis,cis-muconic semialdehyde (R05295, EC 1.13.11.2). Catalysed by catechol 2,3-dioxygenase: ACN9MK_02195, ACN9MK_02690.
- 2,3-Dihydroxytoluene => 2-Hydroxy-6-keto-2,4-heptadienoate. 2,3-Dihydroxytoluene + Oxygen <=> 2-Hydroxy-6-keto-2,4-heptadienoate (R04089, EC 1.13.11.2). Catalysed by catechol 2,3-dioxygenase: ACN9MK_02195, ACN9MK_02690.

Name of this pathway: Xylene degradation - Agrobacterium radiobacter
KEGG pathway arai00622
Class: Metabolism > Xenobiotics biodegradation and metabolism
